A KEGG organism pathway
Organism: Trichomycterus rosablanca (Eukaryotes > Animals > Fishes > Siluriformes)
Projected from a reference pathway through KEGG orthologs, so not all of it need apply to this organism.

Reaction sequence 1:
1. L-Glutamate => gamma-L-Glutamyl-L-cysteine. ATP + L-Glutamate + L-Cysteine <=> ADP + Orthophosphate + gamma-L-Glutamyl-L-cysteine (R00894, EC 6.3.2.2). Catalysed by glutamate---cysteine ligase catalytic subunit: 134314395, gclc (134314397); glutamate---cysteine ligase regulatory subunit: gclm (134317697).
2. gamma-L-Glutamyl-L-cysteine => Glutathione. ATP + gamma-L-Glutamyl-L-cysteine + Glycine <=> ADP + Orthophosphate + Glutathione (R00497, EC 6.3.2.3). Catalysed by glutathione synthase: gss (134333201).

Further reactions:
* gamma-L-Glutamyl-L-cysteine => L-Cysteine + 5-Oxoproline. gamma-L-Glutamyl-L-cysteine <=> 5-Oxoproline + L-Cysteine (R02743, EC 4.3.2.9). Catalysed by gamma-glutamylcyclotransferase: ggctb (134301145), ggcta (134333140).
* 5-Oxoproline => L-Glutamate. ATP + 5-Oxoproline + 2 H2O <=> ADP + Orthophosphate + L-Glutamate (R00251, EC 3.5.2.9). Catalysed by 5-oxoprolinase (ATP-hydrolysing): oplah (134321512).
* Glutathione => Glutathione disulfide. Hydrogen peroxide + 2 Glutathione <=> Glutathione disulfide + 2 H2O (R00274, EC 1.11.1.9). Catalysed by glutathione peroxidase: gpx3 (134300843), gpx1b (134317142), gpx8 (134318583), gpx9 (134322054), gpx2 (134324899), gpx7 (134333562).
* Glutathione => Cys-Gly + L-Glutamate. Glutathione + H2O <=> Cys-Gly + L-Glutamate (R00494, EC 3.4.19.13). Catalysed by gamma-glutamyltranspeptidase / glutathione hydrolase: 134331905, 134333722, si:ch73-337l15.2 (134335220); gamma-glutamyltranspeptidase / glutathione hydrolase / leukotriene-C4 hydrolase: ggt5a (134318520), 134318529, ggt1b (134332605), ggt5b (134332843).
* Cys-Gly => Glycine + L-Cysteine. Cys-Gly + H2O <=> L-Cysteine + Glycine (R00899, EC 3.4.11.1, 3.4.11.2). Catalysed by leucyl aminopeptidase: zgc:152830 (134317946); aminopeptidase N: anpepb.1 (134319210), anpepa (134331139); cytosol aminopeptidase: lap3 (134326536).
* Glutathione + L-Amino acid => (5-L-Glutamyl)-L-amino acid + Cys-Gly. Glutathione + L-Amino acid <=> Cys-Gly + (5-L-Glutamyl)-L-amino acid (R01262, EC 2.3.2.2). Catalysed by gamma-glutamyltranspeptidase / glutathione hydrolase: 134331905, 134333722, si:ch73-337l15.2; gamma-glutamyltranspeptidase / glutathione hydrolase / leukotriene-C4 hydrolase: ggt5a, 134318529, ggt1b, ggt5b.
* (5-L-Glutamyl)-L-amino acid <=> 5-Oxoproline + L-Amino acid (R03749, EC 4.3.2.9). Catalysed by gamma-glutamylcyclotransferase: ggctb, ggcta.
* Glutathione => Glutathione disulfide. Insulin + 2 Glutathione <=> Reduced insulin + Glutathione disulfide (R02824, EC 1.8.4.2). Catalysed by protein-disulfide reductase (glutathione): txndc12 (134311329).
* Glutathione => Glutathione disulfide. Lipid hydroperoxide + 2 Glutathione <=> Lipid + Glutathione disulfide + 2 H2O (R03167, EC 1.11.1.12). Catalysed by phospholipid-hydroperoxide glutathione peroxidase: gpx4b (134302451), gpx4a (134331354).
* RX + Glutathione => R-S-Glutathione. RX + Glutathione <=> Halide + R-S-Glutathione (R03522, EC 2.5.1.18). Catalysed by glutathione S-transferase kappa 1: 134310868; glutathione S-transferase P: 134319384; glutathione transferase: 134328540.
* R-S-Glutathione => R-S-Cysteinylglycine + L-Glutamate. R-S-Glutathione + H2O <=> R-S-Cysteinylglycine + L-Glutamate (R03916, EC 2.3.2.2). Catalysed by gamma-glutamyltranspeptidase / glutathione hydrolase: 134331905, 134333722, si:ch73-337l15.2; gamma-glutamyltranspeptidase / glutathione hydrolase / leukotriene-C4 hydrolase: ggt5a, 134318529, ggt1b, ggt5b.
* R-S-Cysteinylglycine => S-Substituted L-cysteine + Glycine. R-S-Cysteinylglycine + H2O <=> S-Substituted L-cysteine + Glycine (R04951, EC 3.4.11.1, 3.4.11.2). Catalysed by leucyl aminopeptidase: zgc:152830; aminopeptidase N: anpepb.1, anpepa; cytosol aminopeptidase: lap3.
* S-Substituted L-cysteine + Acetyl-CoA => S-Substituted N-acetyl-L-cysteine. Acetyl-CoA + S-Substituted L-cysteine <=> CoA + S-Substituted N-acetyl-L-cysteine (R04950, EC 2.3.1.80). Catalysed by N-acetyltransferase 8: nat8 (134314465), nat8l2 (134316933).
* Glutathione => Glutathione disulfide. Protein dithiol + Glutathione disulfide <=> Protein disulfide + 2 Glutathione (R03915, EC 1.8.4.2). Catalysed by protein-disulfide reductase (glutathione): txndc12.
* Glutathione <=> Cys-Gly + 5-Oxoproline (R11861, EC 4.3.2.7). Catalysed by glutathione-specific gamma-glutamylcyclotransferase: chac1 (134320765), chac2 (134321890).
* Glutathione => Glutathione disulfide. 2 Glutathione + ROOH <=> Glutathione disulfide + H2O + ROH (R12578, EC 1.11.1.27). Catalysed by peroxiredoxin 6: 134312441, prdx6 (134320008).
* Spermidine => Spermine. S-Adenosylmethioninamine + Spermidine <=> 5'-Methylthioadenosine + Spermine (R02869, EC 2.5.1.22). Catalysed by spermine synthase: sms (134330182).
* Tryparedoxin => Tryparedoxin disulfide. 2'-Deoxyribonucleoside diphosphate + Tryparedoxin disulfide + H2O <=> Ribonucleoside diphosphate + Tryparedoxin (R08363, EC 1.17.4.1). Catalysed by ribonucleoside-diphosphate reductase subunit M1: rrm1 (134330409); ribonucleoside-diphosphate reductase subunit M2: 134320108, rrm2b (134332883).
* Trypanothione => Trypanothione disulfide. 2'-Deoxyribonucleoside diphosphate + Trypanothione disulfide + H2O <=> Ribonucleoside diphosphate + Trypanothione (R08364, EC 1.17.4.1). Catalysed by ribonucleoside-diphosphate reductase subunit M1: rrm1; ribonucleoside-diphosphate reductase subunit M2: 134320108, rrm2b.
* NADP+ => NADPH. Isocitrate + NADP+ <=> 2-Oxoglutarate + CO2 + NADPH + H+ (R00267, EC 1.1.1.42). Catalysed by isocitrate dehydrogenase: idh2 (134323689), idh1 (134324452).
* NADP+ => NADPH. 6-Phospho-D-gluconate + NADP+ <=> D-Ribulose 5-phosphate + CO2 + NADPH + H+ (R01528, EC 1.1.1.44). Catalysed by 6-phosphogluconate dehydrogenase: pgd (134333298).
* NADP+ => NADPH. beta-D-Glucose 6-phosphate + NADP+ <=> D-Glucono-1,5-lactone 6-phosphate + NADPH + H+ (R02736, EC 1.1.1.363, 1.1.1.49). Catalysed by glucose-6-phosphate 1-dehydrogenase: 134333088, g6pd (134333089).
* L-Ornithine => Putrescine. L-Ornithine <=> Putrescine + CO2 (R00670, EC 4.1.1.17). Catalysed by ornithine decarboxylase: odc1 (134325266).
* Putrescine => Spermidine. S-Adenosylmethioninamine + Putrescine <=> 5'-Methylthioadenosine + Spermidine (R01920, EC 2.5.1.16). Catalysed by spermidine synthase: srm (134333637).
* Cadaverine => Aminopropylcadaverine. S-Adenosylmethioninamine + Cadaverine <=> 5'-Methylthioadenosine + Aminopropylcadaverine (R08359, EC 2.5.1.16). Catalysed by spermidine synthase: srm.

Name of this pathway: Glutathione metabolism - Trichomycterus rosablanca
KEGG pathway trn00480
Class: Metabolism > Metabolism of other amino acids

Modules complete in this genome:
* Glutathione biosynthesis, glutamate => glutathione (M00118)
